AGORA2 Citrobacter amalonaticus FDAARGOS 166: Ubiquinone and other terpenoid-quinone biosynthesis
Organism: Citrobacter amalonaticus FDAARGOS 166
22 reactions and 16 genes.

1. oxidoreductase, EC 1.14.13.-
   2-Octaprenyl-3-methyl-6-methoxy-1,4-benzoquinone + NADPH + O2 → H2O + NADP+ + 2-Octaprenyl-3-methyl-5-hydroxy-6-methoxy-1,4-benzoquinone  (cytosol)
   Genes: Citrobacter_amalonaticus_FDAARGOS_166__.RAST.CDS.3199

2. 3-demethylubiquinone-9 3-o-methyltransferase, EC 2.1.1.64
   S-Adenosyl-L-methionine + 2-Octaprenyl-3-methyl-5-hydroxy-6-methoxy-1,4-benzoquinone ⇌ S-Adenosyl-L-homocysteine + Ubiquinone-8  (cytosol)
   Genes: Citrobacter_amalonaticus_FDAARGOS_166__.RAST.CDS.152

3. Chorismate pyruvate lyase, EC 4.1.3.40
   chorismate → 4-hydroxybenzoate + Pyruvate  (cytosol)
   Genes: Citrobacter_amalonaticus_FDAARGOS_166__.RAST.CDS.1388

4. Hydroxybenzoate octaprenyltransferase, EC 2.5.1.39
   4-hydroxybenzoate + all-trans-Octaprenyl diphosphate → 3-Octaprenyl-4-hydroxybenzoate + Diphosphate  (cytosol)
   Genes: Citrobacter_amalonaticus_FDAARGOS_166__.RAST.CDS.1387

5. Octaprenyl-hydroxybenzoate decarboxylase, EC 4.1.1.-
   3-Octaprenyl-4-hydroxybenzoate + H+ → 2-Octaprenylphenol + CO2  (cytosol)
   Genes: Citrobacter_amalonaticus_FDAARGOS_166__.RAST.CDS.1615 or Citrobacter_amalonaticus_FDAARGOS_166__.RAST.CDS.709 or Citrobacter_amalonaticus_FDAARGOS_166__.RAST.CDS.227

6. R04987, EC 1.14.13.-
   2-Octaprenylphenol + H+ + NADPH + O2 → 2-Octaprenyl-6-hydroxyphenol + H2O + NADP+  (cytosol)
   Genes: Citrobacter_amalonaticus_FDAARGOS_166__.RAST.CDS.1621

7. 2-octaprenyl-6-hydroxyphenol methylase, EC 2.1.1.222, 2.1.1.64
   2-Octaprenyl-6-hydroxyphenol + S-Adenosyl-L-methionine → 2-Octaprenyl-6-methoxyphenol + S-Adenosyl-L-homocysteine + H+  (cytosol)
   Genes: Citrobacter_amalonaticus_FDAARGOS_166__.RAST.CDS.152

8. 2-octaprenyl-6-methoxyphenol hydroxylase, EC 1.14.13.-
   2-Octaprenyl-6-methoxyphenol + O2 → 2-Octaprenyl-6-methoxy-1,4-benzoquinone + H2O  (cytosol)
   Genes: Citrobacter_amalonaticus_FDAARGOS_166__.RAST.CDS.932

9. 2-octaprenyl-6-methoxyphenol hydroxylase (anaerobic), EC 1.14.13.-
   2-Octaprenyl-6-methoxyphenol + 2 ATP + 3 H2O + NAD+ → 2-Octaprenyl-6-methoxy-1,4-benzoquinol + 2 ADP + 3 H+ + NADH + 2 phosphate  (cytosol)

10. 2-Octaprenyl-6-methoxy-benzoquinol methylase, EC 2.1.1.201
   2-Octaprenyl-6-methoxy-1,4-benzoquinol + S-Adenosyl-L-methionine → 2-Octaprenyl-3-methyl-6-methoxy- 1,4-benzoquinol + S-Adenosyl-L-homocysteine + H+  (cytosol)

11. 2-Octaprenyl-3-methyl-6-methoxy-1,4-benzoquinol hydroxylase (anaerobic), EC 1.14.13.-
   2-Octaprenyl-3-methyl-6-methoxy- 1,4-benzoquinol + 2 ATP + 3 H2O + NAD+ → 2-Octaprenyl-3-methyl-5-hydroxy-6-methoxy-1,4-benzoquinol + 2 ADP + 3 H+ + NADH + 2 phosphate  (cytosol)

12. 3-Dimethylubiquinonol 3-methyltransferase, EC 2.1.1.64
   2-Octaprenyl-3-methyl-5-hydroxy-6-methoxy-1,4-benzoquinol + S-Adenosyl-L-methionine → S-Adenosyl-L-homocysteine + H+ + Ubiquinol-8  (cytosol)

13. 2-Octaprenylphenol hydroxylase (anaerobic)
   2-Octaprenylphenol + 2 ATP + 3 H2O + NAD+ → 2-Octaprenyl-6-hydroxyphenol + 2 ADP + 3 H+ + NADH + 2 phosphate  (cytosol)

14. isochorismate synthase, EC 5.4.99.6
   chorismate ⇌ Isochorismate  (cytosol)
   Genes: Citrobacter_amalonaticus_FDAARGOS_166__.RAST.CDS.184 or Citrobacter_amalonaticus_FDAARGOS_166__.RAST.CDS.3135 or Citrobacter_amalonaticus_FDAARGOS_166__.RAST.CDS.184

15. 2-succinyl-5-enolpyruvyl-6-hydroxy-3-cyclohexene-1-carboxylic-acid synthase, EC 2.2.1.9
   2-Oxoglutarate + H+ + Isochorismate → 2-Succinyl-5-enolpyruvyl-6-hydroxy-3-cyclohexene-1-carboxylate + CO2  (cytosol)
   Genes: Citrobacter_amalonaticus_FDAARGOS_166__.RAST.CDS.183

16. 2-succinyl-6-hydroxy-2,4-cyclohexadiene-1-carboxylate synthase, EC 4.2.99.20
   2-Succinyl-5-enolpyruvyl-6-hydroxy-3-cyclohexene-1-carboxylate → 2-Succinyl-6-hydroxy-2,4-cyclohexadiene-1-carboxylate + Pyruvate  (cytosol)
   Genes: Citrobacter_amalonaticus_FDAARGOS_166__.RAST.CDS.182

17. O-succinylbenzoate-CoA synthase, EC 4.2.1.-
   2-Succinyl-6-hydroxy-2,4-cyclohexadiene-1-carboxylate → H2O + o-Succinylbenzoate  (cytosol)
   Genes: Citrobacter_amalonaticus_FDAARGOS_166__.RAST.CDS.180

18. o-succinylbenzoate-CoA ligase, EC 6.2.1.26
   ATP + CoA + o-Succinylbenzoate → AMP + Diphosphate + O-Succinylbenzoyl-CoA  (cytosol)
   Genes: Citrobacter_amalonaticus_FDAARGOS_166__.RAST.CDS.179

19. 1,4-dihydroxy-2-naphthoyl-CoA synthase
   H+ + O-Succinylbenzoyl-CoA → 1,4-Dihydroxy-2-naphthoyl-CoA + H2O  (cytosol)
   Genes: Citrobacter_amalonaticus_FDAARGOS_166__.RAST.CDS.181

20. naphthoate synthase, EC 4.1.3.36
   O-Succinylbenzoyl-CoA → CoA + 1,4-Dihydroxy-2-naphthoate  (cytosol)
   Genes: Citrobacter_amalonaticus_FDAARGOS_166__.RAST.CDS.181

21. 1,4-dihydroxy-2-naphthoate octaprenyltransferase, EC 2.5.1.74
   1,4-Dihydroxy-2-naphthoate + H+ + all-trans-Octaprenyl diphosphate → 2-Demethylmenaquinol 8 + CO2 + Diphosphate  (cytosol)

22. S-adenosylmethione:2-demthylmenaquinole methyltransferase (menaquinone 8), EC 2.1.1.163
   2-Demethylmenaquinol 8 + S-Adenosyl-L-methionine → S-Adenosyl-L-homocysteine + H+ + Menaquinol 8  (cytosol)